Sphingolipid metabolism in Fulmarus glacialis

Class: Lipid metabolism. Proteins placed by automatic annotation (unreviewed entries).

Member: sphingomyelin phosphodiesterase (EC 3.1.4.12). Genes: N327_10940 (A0A093LP14)
  a sphingomyelin + H2O = phosphocholine + an N-acylsphing-4-enine + H(+) [RHEA:19253]
  N-(hexadecanoyl)-sphing-4-enine-1-phosphocholine + H2O = N-hexadecanoylsphing-4-enine + phosphocholine + H(+) [RHEA:45644]
Member: ceramidase (EC 3.5.1.23). Genes: N327_07905 (A0A093J042)
  an N-acylsphing-4-enine + H2O = sphing-4-enine + a fatty acid [RHEA:20856]
  N-(9Z-octadecenoyl)-sphing-4-enine + H2O = sphing-4-enine + (9Z)-octadecenoate [RHEA:41299]
  an N-acylsphinganine + H2O = sphinganine + a fatty acid [RHEA:33551]
Member. Genes: N327_07907 (A0A093IRV3), N327_07972 (A0A093J811), N327_07971 (A0A093JDY2), N327_03908 (A0A093L0T7)
  sphinganine + octadecanoyl-CoA = N-(octadecanoyl)-sphinganine + CoA + H(+) [RHEA:36547]
